L-lysine degradation via saccharopine pathway in Salipaludibacillus keqinensis

Class: Amino-acid degradation. Proteins placed by automatic annotation (unreviewed entries).

Sub-pathway: glutaryl-CoA from L-lysine
Step 6 of 6: dihydrolipoyllysine-residue succinyltransferase (EC 2.3.1.61). Genes: CR194_03530 (A0A323TKV9)
  N(6)-[(R)-dihydrolipoyl]-L-lysyl-[protein] + succinyl-CoA = N(6)-[(R)-S(8)-succinyldihydrolipoyl]-L-lysyl-[protein] + CoA [RHEA:15213]
